# Protein biosynthesis > ribosome biogenesis > large ribosomal subunit (LSU) > LSU processome > pre-60S ribosomal subunit nuclear assembly > PES-BOP1-WDR12 (PeBoW) complex > component PES

Organism: Physcomitrium patens
Source: MapMan bin assignment (PLAZA 5.0)

Genes assigned to this bin (1):
- LOC112280340 (pescadillo homolog)

Identifier: 17.1.2.2.1.10.1
Parent bin: Protein biosynthesis > ribosome biogenesis > large ribosomal subunit (LSU) > LSU processome > pre-60S ribosomal subunit nuclear assembly > PES-BOP1-WDR12 (PeBoW) complex
